Phosphatidylethanolamine biosynthesis in Niallia circulans

Class: Phospholipid metabolism. Proteins placed by automatic annotation (unreviewed entries).

Other members. Genes: ABW02_07550 (A0A0J1IN67)
